One subsystem of Pseudomonas nicosulfuronedens S14 (Dengtongchu/Genome-metabolic-model), a genome-scale metabolic model of Pseudomonas nicosulfuronedens: 293 reactions and 234 genes (part 1 of 3).
The model file names no subsystems; reactions are grouped by the subsystem or pathway that their identifiers have in BiGG, VMH, KEGG or MetaCyc, so a group may be only a fragment of its pathway.

- 1,2-Diacyl-sn-glycerol (didodecanoyl, n-C12:0) [periplasm] -> 1,2-Diacyl-sn-glycerol (didodecanoyl, n-C12:0) [cytosol]. 1,2 diacylglycerol transport via flipping (periplasm to cytoplasm, n-C12:0), no gene assigned.
- 1,2-Diacyl-sn-glycerol (ditetradecanoyl, n-C14:0) [periplasm] -> 1,2-Diacyl-sn-glycerol (ditetradecanoyl, n-C14:0) [cytosol]. 1,2 diacylglycerol transport via flipping (periplasm to cytoplasm, n-C14:0), no gene assigned.
- 1,2-Diacyl-sn-glycerol (ditetradec-7-enoyl, n-C14:1) [periplasm] -> 1,2-Diacyl-sn-glycerol (ditetradec-7-enoyl, n-C14:1) [cytosol]. 1,2 diacylglycerol transport via flipping (periplasm to cytoplasm, n-C14:1), no gene assigned.
- 1,2-Diacyl-sn-glycerol (dihexadecanoyl, n-C16:0) [periplasm] -> 1,2-Diacyl-sn-glycerol (dihexadecanoyl, n-C16:0) [cytosol]. 1,2 diacylglycerol transport via flipping (periplasm to cytoplasm, n-C16:0), no gene assigned.
- 1,2-Diacyl-sn-glycerol (dihexadec-9-enoyl, n-C16:1) [periplasm] -> 1,2-Diacyl-sn-glycerol (dihexadec-9-enoyl, n-C16:1) [cytosol]. 1,2 diacylglycerol transport via flipping (periplasm to cytoplasm, n-C16:1), no gene assigned.
- 1,2-Diacyl-sn-glycerol (dioctadecanoyl, n-C18:0) [periplasm] -> 1,2-Diacyl-sn-glycerol (dioctadecanoyl, n-C18:0) [cytosol]. 1,2 diacylglycerol transport via flipping (periplasm to cytoplasm, n-C18:0), no gene assigned.
- 1,2-Diacyl-sn-glycerol (dioctadec-11-enoyl, n-C18:1) [periplasm] -> 1,2-Diacyl-sn-glycerol (dioctadec-11-enoyl, n-C18:1) [cytosol]. 1,2 diacylglycerol transport via flipping (periplasm to cytoplasm, n-C18:1), no gene assigned.
- 2,5-diketo-D-gluconate [periplasm] + H+ [periplasm] -> 2,5-diketo-D-gluconate [cytosol] + H+ [cytosol]. 2 5 diketo D gluconate transport via proton symport  reversible  periplasm, no gene assigned.
- 2-Acyl-sn-glycero-3-phosphoethanolamine (n-C14:1) [periplasm] -> 2-Acyl-sn-glycero-3-phosphoethanolamine (n-C14:1) [cytosol]. 2-Acyl-sn-glycero-3-phosphoethanolamine (n-C14:1) transporter via facilitated diffusion (periplasm), no gene assigned.
- 2-Acyl-sn-glycero-3-phosphoethanolamine (n-C16:0) [periplasm] -> 2-Acyl-sn-glycero-3-phosphoethanolamine (n-C16:0) [cytosol]. 2-Acyl-sn-glycero-3-phosphoethanolamine (n-C16:0) transporter via facilitated diffusion (periplasm), encoded by NODE_6_length_421835_cov_42_250197_125.
- 2-Acyl-sn-glycero-3-phosphoethanolamine (n-C16:1) [periplasm] -> 2-Acyl-sn-glycero-3-phosphoethanolamine (n-C16:1) [cytosol]. 2-Acyl-sn-glycero-3-phosphoethanolamine (n-C16:1) transporter via facilitated diffusion (periplasm), encoded by NODE_6_length_421835_cov_42_250197_125.
- 2-Acyl-sn-glycero-3-phosphoethanolamine (n-C18:0) [periplasm] -> 2-Acyl-sn-glycero-3-phosphoethanolamine (n-C18:0) [cytosol]. 2-Acyl-sn-glycero-3-phosphoethanolamine (n-C18:0) transporter via facilitated diffusion (periplasm), encoded by NODE_6_length_421835_cov_42_250197_125.
- 2-Acyl-sn-glycero-3-phosphoethanolamine (n-C18:1) [periplasm] -> 2-Acyl-sn-glycero-3-phosphoethanolamine (n-C18:1) [cytosol]. 2-Acyl-sn-glycero-3-phosphoethanolamine (n-C18:1) transporter via facilitated diffusion (periplasm), encoded by NODE_6_length_421835_cov_42_250197_125.
- 2-Acyl-sn-glycero-3-phosphoglycerol (n-C14:1) [periplasm] -> 2-Acyl-sn-glycero-3-phosphoglycerol (n-C14:1) [cytosol]. 2-Acyl-sn-glycero-3-phosphoglycerol (n-C14:1) transporter via facilitated diffusion (periplasm), no gene assigned.
- 2-Acyl-sn-glycero-3-phosphoglycerol (n-C16:1) [periplasm] -> 2-Acyl-sn-glycero-3-phosphoglycerol (n-C16:1) [cytosol]. 2-Acyl-sn-glycero-3-phosphoglycerol (n-C16:1) transporter via facilitated diffusion (periplasm), encoded by NODE_6_length_421835_cov_42_250197_125.
- 2-Acyl-sn-glycero-3-phosphoglycerol (n-C18:1) [periplasm] -> 2-Acyl-sn-glycero-3-phosphoglycerol (n-C18:1) [cytosol]. 2-Acyl-sn-glycero-3-phosphoglycerol (n-C18:1) transporter via facilitated diffusion (periplasm), encoded by NODE_6_length_421835_cov_42_250197_125.
- 2-Oxobutanoate [periplasm] + H+ [periplasm] -> 2-Oxobutanoate [cytosol] + H+ [cytosol]. 2-oxobutanoate transport out via proton symport (periplasm), no gene assigned.
- 3-Methylbutanoic acid [periplasm] + Sodium [periplasm] -> 3-Methylbutanoic acid [cytosol] + Sodium [cytosol]. Na+/Isovalerate symport (periplasm), no gene assigned.
- 3-Oxoadipate [periplasm] + H+ [periplasm] -> 3-Oxoadipate [cytosol] + H+ [cytosol]. 3OXOADPt LPAREN pp RPAREN, encoded by NODE_2_length_738414_cov_42_341736_309.
- 3,4-Dihydroxybenzoate [periplasm] + H+ [periplasm] -> 3,4-Dihydroxybenzoate [cytosol] + H+ [cytosol]. 3,4DHBZ1t LPAREN pp RPAREN, encoded by NODE_5_length_437881_cov_41_577754_288.
- 4 Hydroxyphenylacetic acid C8H8O3 [periplasm] + H+ [periplasm] -> 4 Hydroxyphenylacetic acid C8H8O3 [cytosol] + H+ [cytosol]. 4 hydroxyphenylacetate transport in via proton symport periplasm, no gene assigned.
- 4 Oxopentanoate [periplasm] + Sodium [periplasm] -> 4 Oxopentanoate [cytosol] + Sodium [cytosol]. 4 Oxopentanoate transport via Na symport, encoded by NODE_6_length_421835_cov_42_250197_86.
- 6-Hydroxynicotinate [periplasm] + H+ [periplasm] -> 6-Hydroxynicotinate [cytosol] + H+ [cytosol]. 6 Hydroxy Nicotinic acid transport via proton symport  periplasm, encoded by NODE_9_length_189331_cov_42_463098_51.
- 4-Aminobutanoate [periplasm] + H+ [periplasm] -> 4-Aminobutanoate [cytosol] + H+ [cytosol]. 4-aminobutyrate transport in via proton symport (periplasm), encoded by NODE_3_length_709285_cov_42_703173_349 or NODE_5_length_437881_cov_41_577754_333.
- Acetoacetate [periplasm] + H+ [periplasm] -> Acetoacetate [cytosol] + H+ [cytosol]. Acetoacetate transport via proton symport  (periplasm), encoded by NODE_4_length_586607_cov_42_502454_114.
- N-Acetyl-D-glucosamine [periplasm] + Phosphoenolpyruvate [cytosol] -> N-Acetyl-D-glucosamine 6-phosphate [cytosol] + Pyruvate [cytosol]. N-Acetyl-D-glucosamine transport via PEP:Pyr PTS  (periplasm), encoded by NODE_3_length_709285_cov_42_703173_166.
- N-Acetyl-D-mannosamine [periplasm] + Phosphoenolpyruvate [cytosol] -> N-Acetyl-D-mannosamine 6-phosphate [cytosol] + Pyruvate [cytosol]. N-acetyl-D-mannosamine transport via PTS  (periplasm), encoded by NODE_3_length_709285_cov_42_703173_166.
- N-Acetylneuraminate [periplasm] + H+ [periplasm] -> N-Acetylneuraminate [cytosol] + H+ [cytosol]. N-acetylneuraminate proton symport (periplasm), encoded by NODE_6_length_421835_cov_42_250197_148.
- Cis-Aconitate [periplasm] + Sodium [periplasm] -> Cis-Aconitate [cytosol] + Sodium [cytosol]. Citrate transport via sodium symport  periplasm, encoded by NODE_1_length_875225_cov_42_562440_369 and NODE_1_length_875225_cov_42_562440_370 and NODE_1_length_875225_cov_42_562440_371.
- O-Acetyl-L-serine [cytosol] -> O-Acetyl-L-serine [periplasm]. O-Acetyl-L-serine export via facilitated transport, encoded by NODE_11_length_128411_cov_42_584063_97 or NODE_5_length_437881_cov_41_577754_69 or NODE_7_length_319755_cov_42_282197_113.
- Acetate [periplasm] + Sodium [periplasm] -> Acetate [cytosol] + Sodium [cytosol]. Na+/Acetate symport (periplasm), encoded by NODE_6_length_421835_cov_42_250197_85.
- Acetate [periplasm] + 2 H+ [periplasm] -> Acetate [cytosol] + 2 H+ [cytosol]. Acetate transport in via proton symport, encoded by NODE_17_length_49623_cov_42_238342_23.
- Adenine [periplasm] + H+ [periplasm] -> Adenine [cytosol] + H+ [cytosol]. Adenine transport via proton symport (reversible) (periplasm), encoded by NODE_11_length_128411_cov_42_584063_73.
- 2-Aminoethylphosphonate [periplasm] + ATP [cytosol] + H2O [cytosol] -> 2-Aminoethylphosphonate [cytosol] + ADP [cytosol] + H+ [cytosol] + Phosphate [cytosol]. AEP transport via ABC system periplasm, encoded by (NODE_14_length_110443_cov_41_933700_109 and NODE_14_length_110443_cov_41_933700_110 and NODE_14_length_110443_cov_41_933700_111) or (NODE_6_length_421835_cov_42_250197_273 and NODE_6_length_421835_cov_42_250197_274 and NODE_6_length_421835_cov_42_250197_275 and NODE_6_length_421835_cov_42_250197_276).
- Silver [periplasm] -> Silver [cytosol]. Copper transport in via permease  no H, no gene assigned.
- 2-Oxoglutarate [periplasm] + H+ [periplasm] -> 2-Oxoglutarate [cytosol] + H+ [cytosol]. 2-oxoglutarate reversible transport via symport (periplasm), encoded by NODE_2_length_738414_cov_42_341736_309 or NODE_2_length_738414_cov_42_341736_354.
- D-Alanyl-D-alanine [periplasm] + ATP [cytosol] + H2O [cytosol] -> ADP [cytosol] + D-Alanyl-D-alanine [cytosol] + H+ [cytosol] + Phosphate [cytosol]. D-alanyl-D-alanine (DalaDala) transport via ABC system (periplasm), encoded by (NODE_1_length_875225_cov_42_562440_79 and NODE_1_length_875225_cov_42_562440_80 and NODE_1_length_875225_cov_42_562440_81 and NODE_1_length_875225_cov_42_562440_82) or (NODE_1_length_875225_cov_42_562440_79 and NODE_1_length_875225_cov_42_562440_80 and NODE_1_length_875225_cov_42_562440_81 and NODE_1_length_875225_cov_42_562440_82 and NODE_1_length_875225_cov_42_562440_83) or (NODE_1_length_875225_cov_42_562440_79 and NODE_1_length_875225_cov_42_562440_80 and NODE_1_length_875225_cov_42_562440_81 and NODE_1_length_875225_cov_42_562440_82 and NODE_1_length_875225_cov_42_562440_89).
- Allantoin [periplasm] + H+ [periplasm] -> Allantoin [cytosol] + H+ [cytosol]. Allantoin transport in via proton symport (periplasm), encoded by NODE_2_length_738414_cov_42_341736_85.
- Ampicillin [periplasm] -> Ampicillin [cytosol]. Ampicilin transport  periplasm, no gene assigned.
- L-Ascorbate [periplasm] + Phosphoenolpyruvate [cytosol] -> L-ascorbate-6-phosphate [cytosol] + Pyruvate [cytosol]. L-ascorbate transport via PEP:Pyr PTS (periplasm), encoded by NODE_3_length_709285_cov_42_703173_166.
- Arsenate [periplasm] + H+ [periplasm] -> Arsenate [cytosol] + H+ [cytosol]. Arsenate reversible transport via symport (periplasm), encoded by NODE_1_length_875225_cov_42_562440_225 or NODE_2_length_738414_cov_42_341736_390.
- L-Aspartate [periplasm] + ATP [cytosol] + H2O [cytosol] -> ADP [cytosol] + L-Aspartate [cytosol] + H+ [cytosol] + Phosphate [cytosol]. L-aspartate transport via ABC system (periplasm) (EC 3.6.3.21), encoded by NODE_3_length_709285_cov_42_703173_296 or NODE_3_length_709285_cov_42_703173_305 or (NODE_3_length_709285_cov_42_703173_296 and NODE_3_length_709285_cov_42_703173_305) or (NODE_3_length_709285_cov_42_703173_296 and NODE_3_length_709285_cov_42_703173_305 and NODE_9_length_189331_cov_42_463098_185) or (NODE_11_length_128411_cov_42_584063_104 and NODE_11_length_128411_cov_42_584063_105 and NODE_11_length_128411_cov_42_584063_106 and NODE_11_length_128411_cov_42_584063_107) or (NODE_7_length_319755_cov_42_282197_40 and NODE_7_length_319755_cov_42_282197_41 and NODE_7_length_319755_cov_42_282197_42 and NODE_7_length_319755_cov_42_282197_43).
- L-Aspartate [periplasm] + 2 H+ [periplasm] -> L-Aspartate [cytosol] + 2 H+ [cytosol]. Aspartate transport via proton symport (2 H) (periplasm), encoded by NODE_17_length_49623_cov_42_238342_23.
- L-Aspartate [periplasm] + H+ [periplasm] -> L-Aspartate [cytosol] + H+ [cytosol]. L-aspartate transport in via proton symport (periplasm), encoded by NODE_2_length_738414_cov_42_341736_528.
- Beta-Alanine [periplasm] + H+ [periplasm] -> Beta-Alanine [cytosol] + H+ [cytosol]. Beta-alanine transport in via proton symport (periplasm), encoded by NODE_3_length_709285_cov_42_703173_349.
- ATP [cytosol] + H2O [cytosol] + Bicarbonate [periplasm] -> ADP [cytosol] + H+ [cytosol] + Bicarbonate [cytosol] + Phosphate [cytosol]. Bicarbonate transport via ABC system (periplasm), encoded by NODE_3_length_709285_cov_42_703173_315.
- Biliverdin cytosol [periplasm] <-> Biliverdin cytosol [cytosol]. Biliverdin transport via diffusion  periplasm to cytoplasm, no gene assigned.
- Butanol [periplasm] + H+ [periplasm] -> Butanol [cytosol] + H+ [cytosol]. Butanol transport via proton symport (periplasm), no gene assigned.
- ATP [cytosol] + Butanesulfonate [periplasm] + H2O [cytosol] -> ADP [cytosol] + Butanesulfonate [cytosol] + H+ [cytosol] + Phosphate [cytosol]. Butanesulfonate transport via ABC system (periplasm), encoded by NODE_1_length_875225_cov_42_562440_329 or NODE_1_length_875225_cov_42_562440_672 or NODE_2_length_738414_cov_42_341736_363 or NODE_3_length_709285_cov_42_703173_314 or (NODE_1_length_875225_cov_42_562440_330 and NODE_1_length_875225_cov_42_562440_686) or (NODE_1_length_875225_cov_42_562440_672 and NODE_1_length_875225_cov_42_562440_686) or (NODE_1_length_875225_cov_42_562440_684 and NODE_1_length_875225_cov_42_562440_686 and NODE_1_length_875225_cov_42_562440_687).
- Benzyl alcohol [periplasm] + H+ [periplasm] -> Benzyl alcohol [cytosol] + H+ [cytosol]. Benzyl alcohol transport in via proton symport (periplasm), no gene assigned.
- Benzaldehyde [periplasm] + H+ [periplasm] -> Benzaldehyde [cytosol] + H+ [cytosol]. Benzaldehyde transport in via proton symport (periplasm), no gene assigned.
- Benzoate [periplasm] + H+ [periplasm] -> Benzoate [cytosol] + H+ [cytosol]. Benzoate transport in via proton symport (periplasm), encoded by NODE_3_length_709285_cov_42_703173_481.
- Benzoate [periplasm] + 2 H+ [periplasm] -> Benzoate [cytosol] + 2 H+ [cytosol]. Benzoate transport in via proton symport  2H, encoded by NODE_17_length_49623_cov_42_238342_23.
- ATP [cytosol] + Calcium [periplasm] + H2O [cytosol] -> ADP [cytosol] + Calcium [cytosol] + H+ [cytosol] + Phosphate [cytosol]. Calcium transport via ABC system (periplasm) (EC 3.6.3.8), encoded by NODE_4_length_586607_cov_42_502454_15.
- Cadmium [cytosol] + H+ [periplasm] + Potassium [periplasm] -> Cadmium [periplasm] + H+ [cytosol] + Potassium [cytosol]. Cadmium (Cd+2) transport out via proton antiport (periplasm), encoded by NODE_6_length_421835_cov_42_250197_284 or NODE_8_length_224029_cov_42_417701_30.
- ATP [cytosol] + Cys Gly [periplasm] + H2O [cytosol] -> ADP [cytosol] + Cys Gly [cytosol] + H+ [cytosol] + Phosphate [cytosol]. L-Cysteinylglycine (Cys-Gly) transport via ABC system (periplasm), encoded by (NODE_1_length_875225_cov_42_562440_79 and NODE_1_length_875225_cov_42_562440_80 and NODE_1_length_875225_cov_42_562440_81 and NODE_1_length_875225_cov_42_562440_82) or (NODE_1_length_875225_cov_42_562440_79 and NODE_1_length_875225_cov_42_562440_80 and NODE_1_length_875225_cov_42_562440_81 and NODE_1_length_875225_cov_42_562440_82 and NODE_1_length_875225_cov_42_562440_83) or (NODE_1_length_875225_cov_42_562440_79 and NODE_1_length_875225_cov_42_562440_80 and NODE_1_length_875225_cov_42_562440_81 and NODE_1_length_875225_cov_42_562440_82 and NODE_1_length_875225_cov_42_562440_89).
- N,N'-diacetylchitobiose [periplasm] + Phosphoenolpyruvate [cytosol] -> Diacetylchitobiose-6-phosphate [cytosol] + Pyruvate [cytosol]. Chitobiose transport via PEP:Pyr PTS (periplasm), encoded by NODE_3_length_709285_cov_42_703173_166.
- Trans-Cinnamate [cytosol] <-> Trans-Cinnamate [periplasm]. Cinnamic acid transport  diffusion  periplasm, no gene assigned.
- Chloramphenicol [periplasm] -> Chloramphenicol [cytosol]. Chloramphenicol transport via diffusion  periplasm to cytosol, no gene assigned.
- CO2 [periplasm] <-> CO2 [cytosol]. CO2 transporter via diffusion (periplasm), spontaneous (no gene).
- Co2+ [cytosol] + H+ [periplasm] + Potassium [periplasm] -> Co2+ [periplasm] + H+ [cytosol] + Potassium [cytosol]. Cobalt transport out via proton antiporter (periplasm), encoded by NODE_6_length_421835_cov_42_250197_284 or NODE_8_length_224029_cov_42_417701_30.
- Coniferol [periplasm] <-> Coniferol [cytosol]. Conyferyl alcohol transport via diffusion   periplasm, no gene assigned.
- Creatine cytosol [periplasm] + H+ [periplasm] -> Creatine cytosol [cytosol] + H+ [cytosol]. Creatine transport via proton symport  reversible  periplasm, encoded by NODE_5_length_437881_cov_41_577754_335.
- ATP [cytosol] + L-Carnitine [periplasm] + H2O [cytosol] -> ADP [cytosol] + L-Carnitine [cytosol] + H+ [cytosol] + Phosphate [cytosol]. L-carnitine transport via ABC system (periplasm), encoded by (NODE_3_length_709285_cov_42_703173_288 and NODE_3_length_709285_cov_42_703173_289) or (NODE_2_length_738414_cov_42_341736_545 and NODE_2_length_738414_cov_42_341736_556 and NODE_2_length_738414_cov_42_341736_557) or (NODE_3_length_709285_cov_42_703173_287 and NODE_3_length_709285_cov_42_703173_288 and NODE_3_length_709285_cov_42_703173_289).
- L-Carnitine [periplasm] + H+ [periplasm] -> L-Carnitine [cytosol] + H+ [cytosol]. L-carnitine outward transport (H+ antiport), encoded by NODE_21_length_15320_cov_42_167248_1 or NODE_5_length_437881_cov_41_577754_335 or NODE_6_length_421835_cov_42_250197_316.
- Creatinine [periplasm] + H+ [periplasm] -> Creatinine [cytosol] + H+ [cytosol]. Cretinine transport via proton symport  reversible  periplasm, no gene assigned.
- Cytosine [periplasm] + H+ [periplasm] -> Cytosine [cytosol] + H+ [cytosol]. Cytosine transport in via proton symport (periplasm), encoded by NODE_4_length_586607_cov_42_502454_94.
- ATP [cytosol] + Crotonobetaine [periplasm] + H2O [cytosol] -> ADP [cytosol] + Crotonobetaine [cytosol] + H+ [cytosol] + Phosphate [cytosol]. Crotonobetaine transport via ABC system (periplasm), encoded by (NODE_3_length_709285_cov_42_703173_288 and NODE_3_length_709285_cov_42_703173_289) or (NODE_3_length_709285_cov_42_703173_287 and NODE_3_length_709285_cov_42_703173_288 and NODE_3_length_709285_cov_42_703173_289).
- Crotonobetaine [periplasm] + H+ [periplasm] <-> Crotonobetaine [cytosol] + H+ [cytosol]. Cronobetaine outward transport (H+ antiport), encoded by NODE_21_length_15320_cov_42_167248_1 or NODE_5_length_437881_cov_41_577754_335 or NODE_6_length_421835_cov_42_250197_316.
- ATP [cytosol] + Copper [periplasm] + H2O [cytosol] -> ADP [cytosol] + Copper [cytosol] + H+ [cytosol] + Phosphate [cytosol]. Copper transport via ABC system (periplasm) (EC 3.6.3.4), encoded by NODE_10_length_162448_cov_42_385656_76.
- Hydrogen cyanide [periplasm] + H+ [periplasm] -> Hydrogen cyanide [cytosol] + H+ [cytosol]. Cyanate transport via proton symport  periplasm, encoded by NODE_5_length_437881_cov_41_577754_19 or NODE_5_length_437881_cov_41_577754_50.
- Cyanate [periplasm] + H+ [periplasm] -> Cyanate [cytosol] + H+ [cytosol]. Cyanate transport via proton symport (periplasm), no gene assigned.
- D-Alanine [periplasm] + ATP [cytosol] + H2O [cytosol] -> ADP [cytosol] + D-Alanine [cytosol] + H+ [cytosol] + Phosphate [cytosol]. D-alanine transport via ABC peptide transporter, encoded by NODE_3_length_709285_cov_42_703173_468 and NODE_3_length_709285_cov_42_703173_469 and NODE_3_length_709285_cov_42_703173_470 and NODE_3_length_709285_cov_42_703173_471 and NODE_3_length_709285_cov_42_703173_472.
- Meso-2,6-Diaminoheptanedioate [periplasm] + ATP [cytosol] + H2O [cytosol] -> Meso-2,6-Diaminoheptanedioate [cytosol] + ADP [cytosol] + H+ [cytosol] + Phosphate [cytosol]. M-diaminopimelic acid ABC transport (periplasm), encoded by NODE_6_length_421835_cov_42_250197_226.
- H+ [periplasm] + D Tyrosine [periplasm] -> H+ [cytosol] + D Tyrosine [cytosol]. D tyrosine reversible transport via proton symport  periplasm, no gene assigned.
- H+ [periplasm] + D-Lactate [periplasm] -> H+ [cytosol] + D-Lactate [cytosol]. D-lactate transport via proton symport (periplasm), encoded by NODE_13_length_110899_cov_43_607735_70.
- Ethanolamine [periplasm] + H+ [periplasm] -> Ethanolamine [cytosol] + H+ [cytosol]. Ethanolamine transport in via proton symport, encoded by NODE_15_length_83637_cov_43_660544_51.
- ATP [cytosol] + Ethanesulfonate [periplasm] + H2O [cytosol] -> ADP [cytosol] + Ethanesulfonate [cytosol] + H+ [cytosol] + Phosphate [cytosol]. Ethanesulfonate transport via ABC system (periplasm), encoded by NODE_1_length_875225_cov_42_562440_672 or NODE_2_length_738414_cov_42_341736_363 or NODE_3_length_709285_cov_42_703173_314 or (NODE_1_length_875225_cov_42_562440_330 and NODE_1_length_875225_cov_42_562440_686) or (NODE_1_length_875225_cov_42_562440_672 and NODE_1_length_875225_cov_42_562440_686) or (NODE_1_length_875225_cov_42_562440_684 and NODE_1_length_875225_cov_42_562440_686 and NODE_1_length_875225_cov_42_562440_687).
- Ethanol [periplasm] <-> Ethanol [cytosol]. Ethanol reversible transport via diffusion (periplasm), spontaneous (no gene).
- ATP [cytosol] + CoA [cytosol] + H+ [periplasm] + Isobutyrate [periplasm] -> AMP [cytosol] + H+ [cytosol] + Isobutyryl-CoA [cytosol] + Diphosphate [cytosol]. Fatty-acid--CoA ligase (isobutanoate transport via vectoral Co-A coupling), no gene assigned.
- ATP [cytosol] + Butyrate (n-C4:0) [periplasm] + CoA [cytosol] + H+ [periplasm] -> AMP [cytosol] + Butanoyl-CoA [cytosol] + H+ [cytosol] + Diphosphate [cytosol]. Fatty-acid--CoA ligase (butanoate transport via vectoral Co-A coupling), no gene assigned.
- 3-Methylbutanoic acid [periplasm] + ATP [cytosol] + CoA [cytosol] + H+ [periplasm] -> AMP [cytosol] + H+ [cytosol] + Isovaleryl-CoA [cytosol] + Diphosphate [cytosol]. Fatty-acid--CoA ligase (isovalerate transport via vectoral Co-A coupling), no gene assigned.
- ATP [cytosol] + CoA [cytosol] + H+ [periplasm] + Pentanoate [periplasm] -> AMP [cytosol] + H+ [cytosol] + Diphosphate [cytosol] + Pentanoyl-CoA [cytosol]. Fatty-acid--CoA ligase (pentanoate / valerate transport via vectoral Co-A coupling), encoded by NODE_5_length_437881_cov_41_577754_349 or NODE_6_length_421835_cov_42_250197_254 or NODE_6_length_421835_cov_42_250197_256.
- FAD [cytosol] -> FAD [periplasm]. FAD transporter, periplasm, encoded by NODE_5_length_437881_cov_41_577754_212.
- Formaldehyde [periplasm] <-> Formaldehyde [cytosol]. Formaldehyde transport via diffusion (periplasm), spontaneous (no gene).
- ATP [cytosol] + Ferribactin Pputida KT2440 specific [cytosol] + H2O [cytosol] -> ADP [cytosol] + Ferribactin Pputida KT2440 specific [periplasm] + H+ [cytosol] + Phosphate [cytosol]. Ferribactin  ABC system  cytoplasm to periplasm, encoded by NODE_4_length_586607_cov_42_502454_110.
- Iron (Fe3+) [periplasm] + GTP [cytosol] + H2O [cytosol] -> Iron (Fe3+) [cytosol] + GDP [cytosol] + H+ [cytosol] + Phosphate [cytosol]. Iron (III) transport via ABC system (GTP) (periplasm), encoded by NODE_1_length_875225_cov_42_562440_389.
- ATP [cytosol] + Enterochelin [cytosol] + H2O [cytosol] -> ADP [cytosol] + Enterochelin [periplasm] + H+ [cytosol] + Phosphate [cytosol]. Enterochelin transport2 via ABC system periplasm, encoded by NODE_1_length_875225_cov_42_562440_357 or NODE_5_length_437881_cov_41_577754_326.
- Enterochelin [cytosol] + H+ [periplasm] -> Enterochelin [periplasm] + H+ [cytosol]. Enterochelin transport (secretion), encoded by NODE_3_length_709285_cov_42_703173_595.
- Ferulate [periplasm] <-> Ferulate [cytosol]. Ferulate transport via diffusion   periplasm, no gene assigned.
- FMN C17H19N4O9P [cytosol] -> FMN C17H19N4O9P [periplasm]. FMN transporter, periplasm, encoded by NODE_5_length_437881_cov_41_577754_212.
- Formate [cytosol] -> Formate [periplasm]. Formate transport via diffusion (cytoplasm to periplasm), no gene assigned.
- D-Fructose [periplasm] + Phosphoenolpyruvate [cytosol] -> D-Fructose 6-phosphate [cytosol] + Pyruvate [cytosol]. Fructose transport via PEP:Pyr PTS (f6p generating) (periplasm), encoded by NODE_3_length_709285_cov_42_703173_166.
- D-Fructose [periplasm] + Phosphoenolpyruvate [cytosol] -> D-Fructose 1-phosphate [cytosol] + Pyruvate [cytosol]. D-fructose transport via PEP:Pyr PTS (periplasm), encoded by NODE_3_length_709285_cov_42_703173_166 or (NODE_1_length_875225_cov_42_562440_47 and NODE_1_length_875225_cov_42_562440_49).
- L-Fucose [periplasm] + H+ [periplasm] -> L-Fucose [cytosol] + H+ [cytosol]. L-fucose transport via proton symport (periplasm), encoded by NODE_15_length_83637_cov_43_660544_37.
- Fumarate [periplasm] + 2 H+ [periplasm] -> Fumarate [cytosol] + 2 H+ [cytosol]. Fumarate transport via proton symport (2 H) (periplasm), encoded by NODE_17_length_49623_cov_42_238342_23.
- ATP [cytosol] + Glycerophosphoglycerol [periplasm] + H2O [cytosol] -> ADP [cytosol] + Glycerophosphoglycerol [cytosol] + H+ [cytosol] + Phosphate [cytosol]. Sn-glycerol-3-phosphoglycerol transport via ABC system (periplasm), encoded by NODE_3_length_709285_cov_42_703173_616.
- D-Galactonate [periplasm] + H+ [periplasm] -> D-Galactonate [cytosol] + H+ [cytosol]. D-galactonate transport via proton symport (periplasm), encoded by NODE_7_length_319755_cov_42_282197_178.
- Galactitol [periplasm] + Phosphoenolpyruvate [cytosol] -> Galactitol 1-phosphate [cytosol] + Pyruvate [cytosol]. Galactitol transport via PEP:Pyr PTS (periplasm), encoded by NODE_3_length_709285_cov_42_703173_166.
- D-Galacturonate [periplasm] + H+ [periplasm] -> D-Galacturonate [cytosol] + H+ [cytosol]. D-galacturonate transport via proton symport, reversible (periplasm), encoded by NODE_4_length_586607_cov_42_502454_47 or NODE_4_length_586607_cov_42_502454_485.
- D-Glucosamine [periplasm] + Phosphoenolpyruvate [cytosol] -> D-Glucosamine 6-phosphate [cytosol] + Pyruvate [cytosol]. D-glucosamine transport via PEP:Pyr PTS (periplasm), encoded by NODE_3_length_709285_cov_42_703173_166.
- D-Gluconate [periplasm] + H+ [periplasm] -> D-Gluconate [cytosol] + H+ [cytosol]. D-gluconate transport via proton symport, reversible (periplasm), encoded by NODE_4_length_586607_cov_42_502454_124.
- D-Glucuronate [periplasm] + H+ [periplasm] -> D-Glucuronate [cytosol] + H+ [cytosol]. D-glucuronate transport via proton symport, reversible (periplasm), encoded by NODE_4_length_586607_cov_42_502454_47 or NODE_4_length_586607_cov_42_502454_485.
- D-Glucose [periplasm] + Phosphoenolpyruvate [cytosol] -> D-Glucose 6-phosphate [cytosol] + Pyruvate [cytosol]. D-glucose transport via PEP:Pyr PTS (periplasm), encoded by NODE_3_length_709285_cov_42_703173_166.
- ATP [cytosol] + L-Glutamine [periplasm] + H2O [cytosol] -> ADP [cytosol] + L-Glutamine [cytosol] + H+ [cytosol] + Phosphate [cytosol]. L-glutamine transport via ABC system (periplasm) (EC 3.6.3.21), encoded by (NODE_3_length_709285_cov_42_703173_304 and NODE_4_length_586607_cov_42_502454_20) or (NODE_3_length_709285_cov_42_703173_304 and NODE_9_length_189331_cov_42_463098_184) or (NODE_4_length_586607_cov_42_502454_19 and NODE_4_length_586607_cov_42_502454_20).
- Glutarate [periplasm] + H+ [periplasm] -> Glutarate [cytosol] + H+ [cytosol]. Glutarate reversible transport via symport  periplasm, encoded by NODE_2_length_738414_cov_42_341736_354.
- ATP [cytosol] + L-Glutamate [periplasm] + H2O [cytosol] -> ADP [cytosol] + L-Glutamate [cytosol] + H+ [cytosol] + Phosphate [cytosol]. L-glutamate transport via ABC system (periplasm) (EC 3.6.3.21), encoded by NODE_3_length_709285_cov_42_703173_296 or NODE_3_length_709285_cov_42_703173_305 or (NODE_3_length_709285_cov_42_703173_296 and NODE_3_length_709285_cov_42_703173_305) or (NODE_3_length_709285_cov_42_703173_296 and NODE_3_length_709285_cov_42_703173_305 and NODE_9_length_189331_cov_42_463098_185) or (NODE_11_length_128411_cov_42_584063_104 and NODE_11_length_128411_cov_42_584063_105 and NODE_11_length_128411_cov_42_584063_106 and NODE_11_length_128411_cov_42_584063_107) or (NODE_7_length_319755_cov_42_282197_40 and NODE_7_length_319755_cov_42_282197_41 and NODE_7_length_319755_cov_42_282197_42 and NODE_7_length_319755_cov_42_282197_43).
- L-Glutamate [periplasm] + H+ [periplasm] -> L-Glutamate [cytosol] + H+ [cytosol]. L-glutamate transport via proton symport, reversible (periplasm), encoded by NODE_2_length_738414_cov_42_341736_528 or NODE_4_length_586607_cov_42_502454_483.
- L-Glutamate [periplasm] + Sodium [periplasm] -> L-Glutamate [cytosol] + Sodium [cytosol]. Na+/glutamate symport (periplasm), encoded by NODE_4_length_586607_cov_42_502454_483.
- Glycerol 3-phosphate [periplasm] + Phosphate [cytosol] -> Glycerol 3-phosphate [cytosol] + Phosphate [periplasm]. Glycerol-3-phosphate : phosphate antiporter (periplasm), encoded by NODE_4_length_586607_cov_42_502454_467 or NODE_5_length_437881_cov_41_577754_275.
- Glycolate [periplasm] + H+ [periplasm] -> Glycolate [cytosol] + H+ [cytosol]. Glycolate transport via proton symport, reversible (periplasm), encoded by NODE_13_length_110899_cov_43_607735_70.

Subsystem: Transport, Inner Membrane